# Peroxisome - Trachymyrmex cornetzi
KEGG pathway tcz04146
Organism: Trachymyrmex cornetzi (Eukaryotes > Animals > Insects > Hymenoptera)
Derived from the reference map by orthology, which does not show that the pathway is active here.
Only part of this genome's gene assignments is listed here.
Class: Cellular Processes > Transport and catabolism

Interactions and regulation (reference wiring, genes placed by orthology):
Key: -> activation, -| inhibition, => induced expression, =| repressed expression, --- binding, -+- dissociation, ..> indirect effect, -/- lost interaction, ... state change.
Pex1 is linked to Pex6 (relation type not given)
Pex13 is linked to Pex14 (relation type not given)
Pex5 is linked to Pex14 (relation type not given)

Genes:
Idh (108770177): isocitrate dehydrogenase [K00031; EC 1.1.1.42]
ry (108758589): xanthine dehydrogenase [K00106; EC 1.17.1.4, 1.17.3.2]
108761335: xanthine dehydrogenase 1-like [K00106; EC 1.17.1.4, 1.17.3.2]
108761390: xanthine dehydrogenase/oxidase-like [K00106; EC 1.17.1.4, 1.17.3.2]
Daao1 (108758779): D-aspartate oxidase [K00272; EC 1.4.3.1]
108767999: phytanoyl-CoA hydroxylase [K00477; EC 1.14.11.18]
108763082: carnitine O-acetyltransferase [K00624; EC 2.3.1.7]
Dhap-at (108766287): glyceronephosphate O-acyltransferase [K00649; EC 2.3.1.42]
Agps (108765419): alkyldihydroxyacetonephosphate synthase [K00803; EC 2.5.1.26]
108763769: malonyl-CoA decarboxylase [K01578; EC 4.1.1.9]
Hmgcl (108757382): hydroxymethylglutaryl-CoA lyase [K01640; EC 4.1.3.4]
Amacr (108766026): alpha-methylacyl-CoA racemase [K01796; EC 5.1.99.4]
Cat (108761120): catalase [K03781; EC 1.11.1.6]
Sod2 (108767238): superoxide dismutase, Fe-Mn family [K04564; EC 1.15.1.1]
Sod1 (108761570): superoxide dismutase [Cu-Zn] [K04565; EC 1.15.1.1]
ABCD (108760655): ATP-binding cassette, subfamily D (ALD), member 2 [K05676; EC 7.6.2.4]
Pmp70 (108767933): ATP-binding cassette, subfamily D (ALD), member 3 [K05677; EC 7.6.2.4]
Pex2 (108764498): peroxin-2 [K06664; EC 2.3.2.27, 2.3.2.36]
ScpX (108767050): sterol carrier protein 2 [K08764; EC 2.3.1.176]
Dhrs4 (108768119): dehydrogenase/reductase SDR family member 4 [K11147; EC 1.1.-.-]
Prx5 (108762748): peroxiredoxin 5 [K11187; EC 1.11.1.24]
Hao (108759754): (S)-2-hydroxy-acid oxidase [K11517; EC 1.1.3.15]
Hacl (108766590): 2-hydroxyacyl-CoA lyase [K12261; EC 4.1.2.63]
Mfe2 (108759229): (3R)-3-hydroxyacyl-CoA dehydrogenase / 3a,7a,12a-trihydroxy-5b-cholest-24-enoyl-CoA hydratase / enoyl-CoA hydratase 2 [K12405; EC 1.1.1.-, 4.2.1.107, 4.2.1.119]
Pmvk (108758306): phosphomevalonate kinase [K13273; EC 2.7.4.2]
Prx2 (108769076): peroxiredoxin 1 [K13279; EC 1.11.1.24]
Pex16 (108766236): peroxin-16 [K13335]
Pex3 (108766130): peroxin-3 [K13336]
108770022: peroxin-19 [K13337]
Pex1 (108764651): peroxin-1 [K13338; EC 3.6.4.-]
Pex6 (108758193): peroxin-6 [K13339; EC 3.6.4.-]
Pex5 (108765620): peroxin-5 [K13342]
Pex14 (108770670): peroxin-14 [K13343]
Pex13 (108764414): peroxin-13 [K13344]
Pex12 (108765253): peroxin-12 [K13345]
Pex10 (108762399): peroxin-10 [K13346; EC 2.3.2.27]
Pex11ab (108763368): peroxin-11B [K13352]
Pex11c (108758360): peroxin-11C [K13353]
PMP34 (108757803): solute carrier family 25 (peroxisomal adenine nucleotide transporter), member 17 [K13354]
108768331: acyl-coenzyme A diphosphatase NUDT19, mitochondrial [K13355; EC 3.6.1.77]
